Organism: Geovibrio thiophilus DSM 11263, genome GCF_004087915.1 (Deferribacterota); 6 of 6 orthologous groups of one pathway present.

- RnfA, Na+-translocating ferredoxin:NAD+ oxidoreductase RNF, RnfA subunit (COG4657; EC 7.2.1.2): EP073_RS09290 (WP_128466873.1, 192 aa)
  2 reduced [2Fe-2S]-[ferredoxin] + Na(+)(in) + NAD(+) + H(+) = 2 oxidized [2Fe-2S]-[ferredoxin] + Na(+)(out) + NADH
- RnfB, Na+-translocating ferredoxin:NAD+ oxidoreductase RNF, RnfB subunit (COG2878; EC 7.2.1.2): EP073_RS01085 (WP_128465330.1, 250 aa), EP073_RS09285 (WP_128466872.1, 260 aa)
  2 reduced [2Fe-2S]-[ferredoxin] + Na(+)(in) + NAD(+) + H(+) = 2 oxidized [2Fe-2S]-[ferredoxin] + Na(+)(out) + NADH
- RnfC, Na+-translocating ferredoxin:NAD+ oxidoreductase  RNF, RnfC subunit (COG4656; EC 7.2.1.2): EP073_RS09310 (WP_128466877.1, 436 aa)
  2 reduced [2Fe-2S]-[ferredoxin] + Na(+)(in) + NAD(+) + H(+) = 2 oxidized [2Fe-2S]-[ferredoxin] + Na(+)(out) + NADH
- RnfD, Na+-translocating ferredoxin:NAD+ oxidoreductase  RNF, RnfD subunit (COG4658; EC 7.2.1.2): EP073_RS09305 (WP_128466876.1, 330 aa)
  2 reduced [2Fe-2S]-[ferredoxin] + Na(+)(in) + NAD(+) + H(+) = 2 oxidized [2Fe-2S]-[ferredoxin] + Na(+)(out) + NADH
- RnfE, Na+-translocating ferredoxin:NAD+ oxidoreductase  RNF, RnfE subunit (COG4660; EC 7.2.1.2): EP073_RS09295 (WP_128466874.1, 206 aa)
  2 reduced [2Fe-2S]-[ferredoxin] + Na(+)(in) + NAD(+) + H(+) = 2 oxidized [2Fe-2S]-[ferredoxin] + Na(+)(out) + NADH
- RnfG, Na+-translocating ferredoxin:NAD+ oxidoreductase RNF, RnfG subunit (COG4659; EC 7.2.1.2): EP073_RS09300 (WP_128466875.1, 185 aa)
  2 reduced [2Fe-2S]-[ferredoxin] + Na(+)(in) + NAD(+) + H(+) = 2 oxidized [2Fe-2S]-[ferredoxin] + Na(+)(out) + NADH

Pathway or system: Na+-translocating Fd:NADH oxidoreductase.
